Pathway: Glycerolipid metabolism - Ovis aries (sheep)
KEGG pathway oas00561
Organism: Ovis aries (sheep) (Eukaryotes > Animals > Mammals > Artiodactyla)
Projected from a reference pathway through KEGG orthologs, so not all of it need apply to this organism.
Class: Metabolism > Lipid metabolism

[Triacylglycerol biosynthesis (module M00089, complete in this genome)]
1) sn-Glycerol 3-phosphate => 1-Acyl-sn-glycerol 3-phosphate. sn-Glycerol 3-phosphate + Acyl-CoA <=> 1-Acyl-sn-glycerol 3-phosphate + CoA (R00851, EC 2.3.1.15). Catalysed by glycerol-3-phosphate O-acyltransferase 1/2: GPAT2 (101116221), GPAM (101120972); glycerol-3-phosphate O-acyltransferase 3/4: GPAT4 (101117217), GPAT3 (101119394).
2) 1-Acyl-sn-glycerol 3-phosphate => Phosphatidate. Phosphatidate + CoA <=> 1-Acyl-sn-glycerol 3-phosphate + Acyl-CoA (R02241, EC 2.3.1.51). Catalysed by lysophosphatidate acyltransferase: AGPAT2 (101114511), AGPAT1 (443121); lysocardiolipin and lysophospholipid acyltransferase: LCLAT1 (101103884); lysophospholipid acyltransferase 1/2: MBOAT1 (101111235), MBOAT2 (101116033); lysophosphatidic acid acyltransferase / lysophosphatidylinositol acyltransferase: AGPAT3 (101107246), AGPAT4 (101112654); lysophosphatidiate acyltransferase: AGPAT5 (101103870).
3) Phosphatidate => 1,2-Diacyl-sn-glycerol. Phosphatidate + H2O <=> 1,2-Diacyl-sn-glycerol + Orthophosphate (R02239, EC 3.1.3.4). Catalysed by phospholipid phosphatase: PLPP3 (101102020), PLPP2 (101106938), PLPP1 (101115312); phosphatidate phosphatase LPIN: LPIN3 (101106450), LPIN1 (101120647), LPIN2 (101123258); diacylglycerol diphosphate phosphatase / phosphatidate phosphatase: PLPP4 (101109316), PLPP5 (101118758).
4) 1,2-Diacyl-sn-glycerol => Triacylglycerol. Triacylglycerol + CoA <=> 1,2-Diacyl-sn-glycerol + Acyl-CoA (R02251, EC 2.3.1.20). Catalysed by diacylglycerol O-acyltransferase 1: DGAT1 (100126245); diacylglycerol O-acyltransferase 2: DGAT2 (101110535); 2-acylglycerol O-acyltransferase 3: 101117229, 101122246.

[Acylglycerol degradation (module M00098, complete in this genome)]
1) Triacylglycerol => 1,2-Diacyl-sn-glycerol. Triacylglycerol + H2O <=> 1,2-Diacyl-sn-glycerol + Fatty acid (R02250, EC 3.1.1.3). Catalysed by bile salt-stimulated lipase: CEL (101112299); patatin-like phospholipase domain-containing protein 3: PNPLA3 (101117659); pancreatic triacylglycerol lipase: PNLIP (101103610); pancreatic lipase-related protein 1: 101120372; pancreatic lipase-related protein 2: 101103860; pancreatic lipase-related protein 3: PNLIPRP3 (101103362); gastric triacylglycerol lipase: LIPF (114110286), 114110333; patatin-like phospholipase domain-containing protein 2: PNPLA2 (101123166); hepatic triacylglycerol lipase: LIPC (101116992); endothelial lipase: LIPG (101111679).
2) 1,2-Diacyl-sn-glycerol => 1-Acylglycerol. 1,2-Diacyl-sn-glycerol + H2O <=> 1-Acylglycerol + Fatty acid (R02687, EC 3.1.1.3). Catalysed by bile salt-stimulated lipase: CEL; patatin-like phospholipase domain-containing protein 3: PNPLA3; pancreatic triacylglycerol lipase: PNLIP; pancreatic lipase-related protein 1: 101120372; pancreatic lipase-related protein 2: 101103860; pancreatic lipase-related protein 3: PNLIPRP3; gastric triacylglycerol lipase: LIPF, 114110333; patatin-like phospholipase domain-containing protein 2: PNPLA2; hepatic triacylglycerol lipase: LIPC; endothelial lipase: LIPG.
3) 1-Acylglycerol => Glycerol. 1-Acylglycerol + H2O <=> Glycerol + Fatty acid (R01351, EC 3.1.1.23). Catalysed by acylglycerol lipase: MGLL (101114312); abhydrolase domain-containing protein 16A: ABHD16A (101118906).

[Further reactions]
Glycerol => sn-Glycerol 3-phosphate. ATP + Glycerol <=> ADP + sn-Glycerol 3-phosphate (R00847, EC 2.7.1.30). Catalysed by glycerol kinase: GK2 (101112820), GK (101118587), 101120221.
1-Acylglycerol => 1-Acyl-sn-glycerol 3-phosphate. ATP + 1-Acylglycerol <=> ADP + 1-Acyl-sn-glycerol 3-phosphate (R02757, EC 2.7.1.94). Catalysed by acylglycerol kinase: AGK (101108220).
1-Acylglycerol => 1,2-Diacyl-sn-glycerol. Acyl-CoA + 1-Acylglycerol <=> CoA + 1,2-Diacyl-sn-glycerol (R03755, EC 2.3.1.22). Catalysed by 2-acylglycerol O-acyltransferase 3: 101117229, 101122246; 2-acylglycerol O-acyltransferase 2: 101107135, 101107387, 101110266, 101120816, 101122934; 2-acylglycerol O-acyltransferase 1: MOGAT1 (101116385); DGAT1/2-independent enzyme synthesizing storage lipids: TMEM68 (101114876).
1,2-Diacyl-sn-glycerol => Phosphatidate. ATP + 1,2-Diacyl-sn-glycerol <=> ADP + Phosphatidate (R02240, EC 2.7.1.107). Catalysed by diacylglycerol kinase (ATP): DGKB (101102720), DGKQ (101106172), DGKH (101108320), DGKI (101108481), DGKK (101110739), DGKD (101112442), DGKA (101113224), DGKG (101114659), DGKZ (101117698), DGKE (101119735).
Digalactosyl-diacylglycerol => 1,2-Diacyl-3-beta-D-galactosyl-sn-glycerol. Digalactosyl-diacylglycerol + H2O <=> 1,2-Diacyl-3-beta-D-galactosyl-sn-glycerol + D-Galactose (R04470, EC 3.2.1.22). Catalysed by alpha-galactosidase: GLA (101106236).
Triacylglycerol => Fatty acid + 1,2-Diacyl-sn-glycerol. Glycerol + Fatty acid <=> Triacylglycerol (R01350, EC 3.1.1.34). Catalysed by lipoprotein lipase: LPL (443408).
1-Acylglycerol => 1,2-Diacyl-sn-glycerol. 2,3-Dehydroacyl-CoA + 1-Acylglycerol <=> CoA + 1,2-Diacyl-sn-glycerol (R03756, EC 2.3.1.22). Catalysed by 2-acylglycerol O-acyltransferase 3: 101117229, 101122246; 2-acylglycerol O-acyltransferase 2: 101107135, 101107387, 101110266, 101120816, 101122934; 2-acylglycerol O-acyltransferase 1: MOGAT1; DGAT1/2-independent enzyme synthesizing storage lipids: TMEM68.
Glycerone => Glycerone phosphate. ATP + Glycerone <=> ADP + Glycerone phosphate (R01011, EC 2.7.1.29). Catalysed by triose/dihydroxyacetone kinase / FAD-AMP lyase (cyclizing): TKFC (101106378).
Glycerol <=> D-Glyceraldehyde. Glycerol + NAD+ <=> D-Glyceraldehyde + NADH + H+ (R01036, EC 1.1.1.21). Catalysed by aldehyde reductase: 101102371, 101107697, AKR1B1 (101120824).
D-Glyceraldehyde <=> D-Glycerate. D-Glyceraldehyde + NAD+ + H2O <=> D-Glycerate + NADH + H+ (R01752, EC 1.2.1.3). Catalysed by aldehyde dehydrogenase (NAD+): ALDH1B1 (101105060), ALDH16A1 (101111900), ALDH2 (101116511), ALDH3A2 (101118798); aldehyde dehydrogenase family 9 member A1: ALDH9A1 (101109411); aldehyde dehydrogenase family 7 member A1: ALDH7A1 (101108127).
D-Glycerate => 2-Phospho-D-glycerate. D-Glycerate + ATP <=> 2-Phospho-D-glycerate + ADP (R08572, EC 2.7.1.165). Catalysed by glycerate 2-kinase: GLYCTK (101111913).
Glycerol <=> D-Glyceraldehyde. Glycerol + NADP+ <=> D-Glyceraldehyde + NADPH + H+ (R01041, EC 1.1.1.2, 1.1.1.21). Catalysed by alcohol dehydrogenase (NADP+): AKR1A1 (101121637); aldehyde reductase: 101102371, 101107697, AKR1B1.

[Modules complete in this genome]
Acylglycerol degradation (M00098)
Triacylglycerol biosynthesis (M00089)
